Acylcarnitine 20-Methyldocosanoylcarnitine (SMP0123753, PW125209)

Organism: Homo sapiens
Category: Metabolic

Summary:
20-Methyldocosanoylcarnitine is an acylcarnitine. The general role of acylcarnitines is to transport acyl-groups, organic acids and fatty acids, from the cytoplasm into the mitochondria so that they can be broken down to produce energy. As part of this process, 20-methyldocosanoic acid is first transported into the cell via the long-chain fatty acid transport protein 1 (FATP1). Once inside the cell it undergoes a reaction to form an acyl-CoA derivative called 20-methyldocosanoyl-CoA. This reaction is facilitated by the long-chain fatty-acid CoA ligase 1 protein, which adds a CoA moiety to appropriate acyl groups. Many acyl-CoA groups will then further react with other zwitterionic compounds such as carnitine (to form acylcarnitines) and amino acids (to form acyl amides). The carnitine needed to form acylcarnitines inside the cell is transported into the cell by the organic cation/carnitine transporter 2. In forming an acylcarnitine derivative, 20-methyldocosanoyl-CoA reacts with L-carnitine to form 20-methyldocosanoylcarnitine. This reaction is catalyzed by carnitine O-palmitoyltransferase. This enzyme resides in the mitochondrial outer membrane. While this reaction takes place, the 20-methyldocosanoylcarnitine is moved into the mitochondrial intermembrane space. Following the reaction, the newly synthesized acylcarnitine is transported into the mitochondrial matrix by a mitochondrial carnitine/acylcarnitine carrier protein found in the mitochondrial inner membrane. Once in the matrix, 20-methyldocosanoylcarnitine can react with the carnitine O-palmitoyltransferase 2 enzyme found in the mitochondrial inner membrane to once again form 20-methyldocosanoyl-CoA and L-carnitine. 20-Methyldocosanoyl-CoA then enters into the mitochondrial beta-oxidation pathway to form aceytl-CoA. Acetyl-CoA can go on to enter the TCA cycle, or it can react with L-carnitine to form L-acetylcarnitine in a reaction catalyzed by Carnitine O-acetyltransferase. This reaction can occur in both directions, and L-acetylcarnitine and CoA can react to form acetyl-CoA and L-carnitine in certain circumstances. Finally, acetyl-CoA in the cytosol can be catalyzed by acetyl-CoA carboxylase 1 to form malonyl-CoA, which inhibits the action of carnitine O-palmitoyltransferase 1, thereby preventing 20-methyldocosanoylcarnitine from forming and thereby preventing it from being transported into the mitochondria.

Proteins:
Carnitine O-palmitoyltransferase 1, liver isoform (CPT1A, P50416); Long-chain fatty acid transport protein 1 (SLC27A1, Q6PCB7); Mitochondrial carnitine/acylcarnitine carrier protein (SLC25A20, O43772); Long-chain-fatty-acid--CoA ligase 1 (ACSL1, P33121); Acetyl-CoA carboxylase 1 (ACACA, Q13085); Malonyl-CoA decarboxylase, mitochondrial (MLYCD, O95822); Carnitine O-palmitoyltransferase 2, mitochondrial (CPT2, P23786); Carnitine O-acetyltransferase (CRAT, P43155); Transporter

Genes in the diagram:
SLC22A5

Compounds and other labels in the diagram:
Acetyl-CoA; Adenosine monophosphate; Adenosine triphosphate; Biotin; Carbon dioxide; Coenzyme A; Fatty Acids; L-Acetylcarnitine; L-Carnitine; Magnesium; Malonyl-CoA; Manganese; Pyrophosphate

Reactions among these elements:
1. Malonyl-CoA => Acetyl-CoA + Carbon dioxide; enzyme: Malonyl-CoA decarboxylase, mitochondrial (MLYCD)
2. Acetyl-CoA + L-Carnitine <=> L-Acetylcarnitine + Coenzyme A; enzyme: Carnitine O-acetyltransferase (CRAT)
3. L-Acetylcarnitine + L-Carnitine => Acetyl-CoA + Coenzyme A; enzyme: Carnitine O-acetyltransferase (CRAT)
4. Acetyl-CoA => Malonyl-CoA; enzyme: Acetyl-CoA carboxylase 1 (ACACA)

References:
PMID 1607358, PMID 8584017, PMID 14702039, PMID 12189492, PMID 7892212